Organism: Caldithrix abyssi DSM 13497 LF13, genome GCF_001886815.1 (Other_Bacteria); 7 of 12 orthologous groups of one pathway present.

- MenH, 2-succinyl-6-hydroxy-2,4-cyclohexadiene-1-carboxylate synthase (COG0596; EC 4.2.99.20): Cabys_RS13715 (WP_006926698.1, 318 aa), Cabys_RS13985 (WP_006926753.1, 255 aa)
  5-enolpyruvoyl-6-hydroxy-2-succinyl-cyclohex-3-ene-1-carboxylate = (1R,6R)-6-hydroxy-2-succinyl-cyclohexa-2,4-diene-1-carboxylate + pyruvate
- MenE/FadK, O-succinylbenzoic acid-CoA ligase (COG0318; EC 6.2.1.26): Cabys_RS01465 (WP_081475037.1, 529 aa), Cabys_RS02705 (WP_006928583.1, 531 aa), Cabys_RS06520 (WP_006929449.1, 3868 aa), Cabys_RS13700 (WP_006926695.1, 502 aa), Cabys_RS15880 (WP_006927150.1, 409 aa)
  2-succinylbenzoate + ATP + CoA = 2-succinylbenzoyl-CoA + AMP + diphosphate
- FadM, 1,4-dihydroxy-2-naphthoyl-CoA hydrolase (COG0824; EC 3.1.2.28): Cabys_RS05805 (WP_006929261.1, 142 aa), Cabys_RS17290 (WP_006928097.1, 129 aa)
  1,4-dihydroxy-2-naphthoyl-CoA + H2O = 1,4-dihydroxy-2-naphthoate + CoA + H(+)
- MenA, 1,4-dihydroxy-2-naphthoate polyprenyltransferase (COG1575; EC 2.5.1.74): Cabys_RS05325 (WP_006929134.1, 512 aa)
  an all-trans-polyprenyl diphosphate + 1,4-dihydroxy-2-naphthoate + H(+) = a 2-demethylmenaquinol + CO2 + diphosphate
- MqnA, Chorismate dehydratase (COG1427; EC 4.2.1.151): Cabys_RS15315 (WP_006927034.1, 289 aa)
  chorismate = 3-[(1-carboxyvinyl)-oxy]benzoate + H2O
- MtnN, Futalosine hydrolase (COG0775; EC 3.2.2.26): Cabys_RS07195 (WP_006929605.1, 268 aa), Cabys_RS17535 (WP_006928044.1, 199 aa)
  futalosine + H2O = dehypoxanthine futalosine + hypoxanthine
- MqnD, 1,4-dihydroxy-6-naphtoate synthase (COG2107; EC 4.1.-.-): Cabys_RS01475 (WP_006928295.1, 277 aa)
Not found in this genome: MenF (COG1169), MenD (COG1165), MenC (COG1441), MenB (COG0447), Add (COG1816)

Pathway or system: Menaquinone biosynthesis.
